# Phenylalanine, tyrosine and tryptophan biosynthesis - Caldicellulosiruptor saccharolyticus
KEGG pathway csc00400
Organism: Caldicellulosiruptor saccharolyticus (Prokaryotes > Bacteria > other Bacillota > Caldicellulosiruptor)
Projected from a reference pathway through KEGG orthologs, so not all of it need apply to this organism.
Class: Metabolism > Amino acid metabolism

## Tryptophan biosynthesis, chorismate => tryptophan (module M00023, complete in this genome)
1. Chorismate => Anthranilate. Chorismate + Ammonia <=> Anthranilate + Pyruvate + H2O (R00985, EC 4.1.3.27). Catalysed by anthranilate synthase component I: Csac_2236; anthranilate synthase component II: Csac_2235. Alternatively: Chorismate + L-Glutamine <=> Anthranilate + Pyruvate + L-Glutamate (R00986, EC 4.1.3.27). Catalysed by anthranilate synthase component I: Csac_2236; anthranilate synthase component II: Csac_2235.
2. Anthranilate <=> N-(5-Phospho-D-ribosyl)anthranilate. N-(5-Phospho-D-ribosyl)anthranilate + Diphosphate <=> Anthranilate + 5-Phospho-alpha-D-ribose 1-diphosphate (R01073, EC 2.4.2.18). Catalysed by anthranilate phosphoribosyltransferase: Csac_2234.
3. N-(5-Phospho-D-ribosyl)anthranilate <=> 1-(2-Carboxyphenylamino)-1-deoxy-D-ribulose 5-phosphate (R03509, EC 5.3.1.24). Catalysed by phosphoribosylanthranilate isomerase: Csac_2232.
4. 1-(2-Carboxyphenylamino)-1-deoxy-D-ribulose 5-phosphate <=> Indoleglycerol phosphate. 1-(2-Carboxyphenylamino)-1-deoxy-D-ribulose 5-phosphate <=> Indoleglycerol phosphate + CO2 + H2O (R03508, EC 4.1.1.48). Catalysed by indole-3-glycerol phosphate synthase: Csac_2233.
5. Indoleglycerol phosphate <=> L-Tryptophan. L-Serine + Indoleglycerol phosphate <=> L-Tryptophan + D-Glyceraldehyde 3-phosphate + H2O (R02722, EC 4.2.1.20). Catalysed by tryptophan synthase alpha chain: Csac_2230; tryptophan synthase beta chain: Csac_2231; tryptophan synthase beta chain: Csac_0030.

## Shikimate pathway, phosphoenolpyruvate + erythrose-4P => chorismate (module M00022, partly present)
1. Phosphoenolpyruvate + D-Erythrose 4-phosphate => 2-Dehydro-3-deoxy-D-arabino-heptonate 7-phosphate. Phosphoenolpyruvate + D-Erythrose 4-phosphate + H2O <=> 2-Dehydro-3-deoxy-D-arabino-heptonate 7-phosphate + Orthophosphate (R01826, EC 2.5.1.54). Catalysed by 3-deoxy-7-phosphoheptulonate synthase: Csac_2698.
2. 2-Dehydro-3-deoxy-D-arabino-heptonate 7-phosphate => 3-Dehydroquinate. 2-Dehydro-3-deoxy-D-arabino-heptonate 7-phosphate <=> 3-Dehydroquinate + Orthophosphate (R03083, EC 4.2.3.4). Catalysed by 3-dehydroquinate synthase: Csac_1913.
3. 3-Dehydroquinate <=> 3-Dehydroshikimate. 3-Dehydroquinate <=> 3-Dehydroshikimate + H2O (R03084, EC 4.2.1.10). Catalysed by 3-dehydroquinate dehydratase II: Csac_2238.
4. 3-Dehydroshikimate <=> Shikimate. Reaction R02413. No gene is listed for this step.
5. Shikimate => Shikimate 3-phosphate. ATP + Shikimate <=> ADP + Shikimate 3-phosphate (R02412, EC 2.7.1.71). Catalysed by shikimate kinase: Csac_2240.
6. Shikimate 3-phosphate <=> 5-O-(1-Carboxyvinyl)-3-phosphoshikimate. Phosphoenolpyruvate + Shikimate 3-phosphate <=> Orthophosphate + 5-O-(1-Carboxyvinyl)-3-phosphoshikimate (R03460, EC 2.5.1.19). Catalysed by 3-phosphoshikimate 1-carboxyvinyltransferase: Csac_2700.
7. 5-O-(1-Carboxyvinyl)-3-phosphoshikimate => Chorismate. 5-O-(1-Carboxyvinyl)-3-phosphoshikimate <=> Chorismate + Orthophosphate (R01714, EC 4.2.3.5). Catalysed by chorismate synthase: Csac_1844.

## Phenylalanine biosynthesis, chorismate => phenylpyruvate => phenylalanine (module M00024, partly present)
1. Chorismate <=> Prephenate (R01715, EC 5.4.99.5). Catalysed by chorismate mutase: Csac_1888; chorismate mutase: Csac_0995.
2. Prephenate => Phenylpyruvate. Prephenate <=> Phenylpyruvate + H2O + CO2 (R01373, EC 4.2.1.51). Catalysed by prephenate dehydratase: Csac_1462.
3. Phenylpyruvate <=> L-Phenylalanine. L-Phenylalanine + 2-Oxoglutarate <=> Phenylpyruvate + L-Glutamate (R00694, EC 2.6.1.1, 2.6.1.9). Catalysed by aspartate aminotransferase: Csac_1578; histidinol-phosphate aminotransferase: Csac_2024, Csac_2697.

## Tyrosine biosynthesis, chorismate => HPP => tyrosine (module M00025, partly present)
1. Chorismate <=> Prephenate. Reaction R01715 (Csac_1888, Csac_0995), as in step 1 of module M00024.
2. Prephenate <=> 3-(4-Hydroxyphenyl)pyruvate. Prephenate + NAD+ <=> 3-(4-Hydroxyphenyl)pyruvate + CO2 + NADH + H+ (R01728, EC 1.3.1.12). Catalysed by prephenate dehydrogenase: Csac_2699.
3. 3-(4-Hydroxyphenyl)pyruvate <=> L-Tyrosine. L-Tyrosine + 2-Oxoglutarate <=> 3-(4-Hydroxyphenyl)pyruvate + L-Glutamate (R00734, EC 2.6.1.1, 2.6.1.9). Catalysed by aspartate aminotransferase: Csac_1578; histidinol-phosphate aminotransferase: Csac_2024, Csac_2697.

## Further reactions
L-Arogenate => L-Phenylalanine. L-Arogenate <=> L-Phenylalanine + H2O + CO2 (R00691, EC 4.2.1.51). Catalysed by prephenate dehydratase: Csac_1462.
Indoleglycerol phosphate <=> Indole. Indoleglycerol phosphate <=> Indole + D-Glyceraldehyde 3-phosphate (R02340, EC 4.2.1.20). Catalysed by tryptophan synthase alpha chain: Csac_2230; tryptophan synthase beta chain: Csac_2231; tryptophan synthase beta chain: Csac_0030.
Indole => L-Tryptophan. L-Serine + Indole <=> L-Tryptophan + H2O (R00674, EC 4.2.1.20). Catalysed by tryptophan synthase alpha chain: Csac_2230; tryptophan synthase beta chain: Csac_2231; tryptophan synthase beta chain: Csac_0030.

## Modules complete in this genome
Tryptophan biosynthesis, chorismate => tryptophan (M00023)
